UMP biosynthesis via de novo pathway in Luteitalea pratensis

Class: Pyrimidine metabolism. Proteins placed by automatic annotation (unreviewed entries).

Sub-pathway: (S)-dihydroorotate from bicarbonate
Step 1 of 3: carbamoyl-phosphate synthase (glutamine-hydrolyzing) (EC 6.3.5.5); glutaminase (EC 3.5.1.2). Genes: carA (LuPra_04384, A0A143PQZ4)
  hydrogencarbonate + L-glutamine + 2 ATP + H2O = carbamoyl phosphate + L-glutamate + 2 ADP + phosphate + 2 H(+) [RHEA:18633]
  L-glutamine + H2O = L-glutamate + NH4(+) [RHEA:15889]
Step 1 of 3: carbamoyl-phosphate synthase (glutamine-hydrolyzing) (EC 6.3.5.5); carbamoyl-phosphate synthase (ammonia) (EC 6.3.4.16). Genes: carB (LuPra_04383, A0A143PS28)
  hydrogencarbonate + L-glutamine + 2 ATP + H2O = carbamoyl phosphate + L-glutamate + 2 ADP + phosphate + 2 H(+) [RHEA:18633]
  hydrogencarbonate + NH4(+) + 2 ATP = carbamoyl phosphate + 2 ADP + phosphate + 2 H(+) [RHEA:18029]
Step 2 of 3: aspartate carbamoyltransferase (EC 2.1.3.2). Genes: pyrB (LuPra_00660, A0A143PG05)
  carbamoyl phosphate + L-aspartate = N-carbamoyl-L-aspartate + phosphate + H(+) [RHEA:20013]
Step 3 of 3: dihydroorotase (EC 3.5.2.3). Genes: pyrC_2 (LuPra_00661, A0A143PHD6)
  (S)-dihydroorotate + H2O = N-carbamoyl-L-aspartate + H(+) [RHEA:24296]

Sub-pathway: UMP from orotate
Step 1 of 2: orotate phosphoribosyltransferase (EC 2.4.2.10). Genes: pyrE_2 (LuPra_00669, A0A143PGE5)
  orotidine 5'-phosphate + diphosphate = orotate + 5-phospho-alpha-D-ribose 1-diphosphate [RHEA:10380]
Step 2 of 2: orotidine-5'-phosphate decarboxylase (EC 4.1.1.23). Genes: pyrF (LuPra_00655, A0A143PFX4)
  orotidine 5'-phosphate + H(+) = UMP + CO2 [RHEA:11596]

Not placed at a step:
Member. Genes: pyrDB (LuPra_00656, A0A143PGV6)
  (S)-dihydroorotate + A = orotate + AH2 [RHEA:18073]
Other members. Genes: preA_2 (LuPra_04112, A0A143PSQ2)
